Organism: Candidatus Pantoea varia. Proteins placed by automatic annotation (unreviewed entries).

Sub-pathway: AMP from ADP
Step 1 of 1: adenylate kinase (EC 2.7.4.3). Genes: adk (SAMN05428971_2009, A0A1I5AEK7)
  AMP + ATP = 2 ADP [RHEA:12973]

Sub-pathway: AMP from adenine
Step 1 of 1: adenine phosphoribosyltransferase (EC 2.4.2.7). Genes: apt (SAMN05428971_2017, A0A1I5AF13)
  AMP + diphosphate = 5-phospho-alpha-D-ribose 1-diphosphate + adenine [RHEA:16609]

Pathway: AMP biosynthesis via salvage pathway (purine metabolism) in Candidatus Pantoea varia.
